Tricarboxylic acid cycle in Quadrisphaera granulorum

Class: Carbohydrate metabolism. Proteins placed by automatic annotation (unreviewed entries).

Sub-pathway: succinyl-CoA from 2-oxoglutarate (dehydrogenase route)
Step 1 of 1: dihydrolipoyllysine-residue succinyltransferase (EC 2.3.1.61); oxoglutarate dehydrogenase (succinyl-transferring) (EC 1.2.4.2). Genes: BXY45_10576 (A0A316AD22)
  N(6)-[(R)-dihydrolipoyl]-L-lysyl-[protein] + succinyl-CoA = N(6)-[(R)-S(8)-succinyldihydrolipoyl]-L-lysyl-[protein] + CoA [RHEA:15213]
  N(6)-[(R)-lipoyl]-L-lysyl-[protein] + 2-oxoglutarate + H(+) = N(6)-[(R)-S(8)-succinyldihydrolipoyl]-L-lysyl-[protein] + CO2 [RHEA:12188]

Sub-pathway: succinate from succinyl-CoA (ligase route)
Step 1 of 1: succinate--CoA ligase (ADP-forming) (EC 6.2.1.5); succinate--CoA ligase (GDP-forming) (EC 6.2.1.4). Genes: sucD (BXY45_10341, A0A316ACK6), sucC (BXY45_10342, A0A316ACR5)
  succinate + ATP + CoA = succinyl-CoA + ADP + phosphate [RHEA:17661]
  GTP + succinate + CoA = succinyl-CoA + GDP + phosphate [RHEA:22120]

Sub-pathway: fumarate from succinate (eukaryal route)
Step 1 of 1: succinate dehydrogenase (EC 1.3.5.1). Genes: BXY45_13918 (A0A316ABT0)
  a quinone + succinate = fumarate + a quinol [RHEA:40523]

Sub-pathway: (S)-malate from fumarate
Step 1 of 1: fumarate hydratase (EC 4.2.1.2). Genes: fumC (BXY45_101108, A0A316AEH0)
  (S)-malate = fumarate + H2O [RHEA:12460]

Sub-pathway: oxaloacetate from (S)-malate (quinone route)
Step 1 of 1: malate dehydrogenase (quinone) (EC 1.1.5.4). Genes: mqo (BXY45_11040, A0A316AUL7)
  (S)-malate + a quinone = a quinol + oxaloacetate [RHEA:46012]

Sub-pathway: isocitrate from oxaloacetate
Step 1 of 2: citrate synthase (unknown stereospecificity) (EC 2.3.3.16); citrate (Si)-synthase (EC 2.3.3.1). Genes: BXY45_104112 (A0A316ACR1), BXY45_101150 (A0A316AEH5)
  oxaloacetate + acetyl-CoA + H2O = citrate + CoA + H(+) [RHEA:16845]
Step 2 of 2: aconitate hydratase (EC 4.2.1.3). Genes: BXY45_12647 (A0A315ZXQ0)
  citrate = D-threo-isocitrate [RHEA:10336]
